Organism: Thalassiosira pseudonana. Proteins placed by automatic annotation (unreviewed entries).

Member: thiazole synthase (EC 2.8.1.10). Genes: THAPSDRAFT_bd1620 (B8LEV4)
  [ThiS sulfur-carrier protein]-C-terminal-Gly-aminoethanethioate + 2-iminoacetate + 1-deoxy-D-xylulose 5-phosphate = [ThiS sulfur-carrier protein]-C-terminal Gly-Gly + 2-[(2R,5Z)-2-carboxy-4-methylthiazol-5(2H)-ylidene]ethyl phosphate + 2 H2O + H(+) [RHEA:26297]
Member. Genes: THAPS_6708 (B5YPA1)
  N(6)-(pyridoxal phosphate)-L-lysyl-[4-amino-5-hydroxymethyl-2-methylpyrimidine phosphate synthase] + L-histidyl-[4-amino-5-hydroxymethyl-2-methylpyrimidine phosphate synthase] + 2 Fe(3+) + 4 H2O = L-lysyl-[4-amino-5-hydroxymethyl-2-methylpyrimidine phosphate synthase] + (2S)-2-amino-5-hydroxy-4-oxopentanoyl-[4-amino-5-hydroxymethyl-2-methylpyrimidine phosphate synthase] + 4-amino-2-methyl-5-(phosphooxymethyl)pyrimidine + 3-oxopropanoate + 2 Fe(2+) + 2 H(+) [RHEA:65756]
Other members. Genes: THAPSDRAFT_263655 (B8C9B3)

Pathway: thiamine diphosphate biosynthesis (cofactor biosynthesis) in Thalassiosira pseudonana.
